Glycolysis in Acidovorax carolinensis NA2

Genome GCF_002157165.1 (Betaproteobacteria); 9 of 18 orthologous groups present.

- Pgi, Glucose-6-phosphate isomerase (COG0166; EC 5.3.1.9): CBP33_RS03280 (WP_236749220.1, 520 aa)
- RbsK, 6-phosphofructokinase, ribokinase family (COG0524; EC 2.7.1.11): CBP33_RS03565 (WP_086911413.1, 298 aa)
- Fba, Fructose bisphosphate aldolase, class II (COG0191; EC 4.1.2.13): CBP33_RS17750 (WP_086913681.1, 354 aa)
- TpiA, Triosephosphate isomerase (COG0149; EC 5.3.1.1): CBP33_RS13415 (WP_086912983.1, 247 aa)
- GapA, Glyceraldehyde-3-phosphate dehydrogenase (COG0057; EC 1.2.1.12): CBP33_RS07185 (WP_026435765.1, 347 aa), CBP33_RS14605 (WP_086913183.1, 347 aa), CBP33_RS17800 (WP_086913689.1, 333 aa)
- Pgk, 3-phosphoglycerate kinase (COG0126; EC 2.7.2.3): CBP33_RS18205 (WP_086913756.1, 399 aa)
- GpmA, Phosphoglycerate mutase, BPG-dependent (COG0588; EC 5.4.2.11): CBP33_RS04110 (WP_086911504.1, 247 aa)
- Eno, Enolase (COG0148; EC 4.2.1.11): CBP33_RS13150 (WP_086912934.1, 428 aa)
- PykF, Pyruvate kinase (COG0469; EC 2.7.1.40): CBP33_RS17770 (WP_086913685.1, 478 aa)
Not found in this genome: Glk (COG0837), Hxk (COG5026), OxdD (COG2140), PfkA (COG0205), Pfk2 (COG4809), Fba1 (COG3588), FbaB (COG1830), GpmI (COG0696), ApgM (COG3635)
